Protein processing in endoplasmic reticulum - Zobellella denitrificans
KEGG pathway zdf04141
Organism: Zobellella denitrificans (Prokaryotes > Bacteria > other Gammaproteobacteria > Zobellella)
Genes are placed on KEGG's reference pathway by orthology. The organism may not use every step.
Class: Genetic Information Processing > Folding, sorting and degradation

[Genes]
AN401_09900: heat-shock protein Hsp90 [K04079]
AN401_12165: hypothetical protein [K13993]
